L-glutamate biosynthesis via GLT pathway in Temnothorax curvispinosus

Class: Amino-acid biosynthesis. Proteins placed by automatic annotation (unreviewed entries).

Sub-pathway: L-glutamate from 2-oxoglutarate and L-glutamine (NAD(+) route)
Step 1 of 1: glutamate synthase (NADH) (EC 1.4.1.14). Genes: LOC112467212 (A0A6J1R902)
  2 L-glutamate + NAD(+) = L-glutamine + 2-oxoglutarate + NADH + H(+) [RHEA:13753]
